Lipopolysaccharide Biosynthesis / Recycling in Pseudodesulfovibrio piezophilus C1TLV30 type strain C1TLV30
Subsystem of EMBL GEMs Pseudodesulfovibrio piezophilus C1TLV30 type strain C1TLV30, a genome-scale metabolic model of Pseudodesulfovibrio piezophilus C1TLV30 type strain C1TLV30. It holds 50 reactions and 28 genes.
The model file names no subsystems; reactions are grouped by the subsystem or pathway that their identifiers have in BiGG, VMH, KEGG or MetaCyc, so a group may be only a fragment of its pathway.

1. 3-deoxy -D-manno-octulosonic -acid 8-phosphate synthase (KDOPS), EC 2.5.1.55
   D-Arabinose 5-phosphate + H2O + Phosphoenolpyruvate -> 3-Deoxy-D-manno-octulosonate 8-phosphate + Phosphate  (cytosol)
   Genes: WP_015413847.1

2. 3-deoxy-manno-octulosonate-8-phosphatase (KDOPP), EC 3.1.3.45
   H2O + 3-Deoxy-D-manno-octulosonate 8-phosphate -> 3-Deoxy-D-manno-2-octulosonate + Phosphate  (cytosol)
   Genes: WP_015413846.1 or WP_041720988.1

3. 3-deoxy-manno-octulosonate cytidylyltransferase (KDOCT2), EC 2.7.7.38
   CTP + 3-Deoxy-D-manno-2-octulosonate -> CMP-3-deoxy-D-manno-octulosonate + Diphosphate  (cytosol)
   Genes: WP_015416544.1

4. 3-deoxy-D-manno-octulosonic acid transferase (MOAT), EC 2.4.99.12
   CMP-3-deoxy-D-manno-octulosonate + 2,3,2'3'-Tetrakis(beta-hydroxymyristoyl)-D-glucosaminyl-1,6-beta-D-glucosamine 1,4'-bisphosphate -> CMP + H+ + KDO-lipid IV(A)  (cytosol)
   Genes: WP_015416545.1

5. 3-deoxy-D-manno-octulosonic acid transferase (MOAT2), EC 2.4.99.13
   CMP-3-deoxy-D-manno-octulosonate + KDO-lipid IV(A) -> CMP + H+ + KDO(2)-lipid IV(A)  (cytosol)
   Genes: WP_015416545.1

6. Endotoxin Synthesis (lauroyl transferase) (EDTXS1), EC 2.3.1.241
   Dodecanoyl-ACP (n-C12:0ACP) + KDO(2)-lipid IV(A) -> Acyl carrier protein + KDO(2)-lipid IV(A) with laurate  (cytosol)

7. UDP-N-acetylglucosamine acyltransferase (UAGAAT), EC 2.3.1.129
   (R)-3-Hydroxytetradecanoyl-[acyl-carrier protein] + UDP-N-acetyl-D-glucosamine <-> Acyl carrier protein + UDP-3-O-(3-hydroxytetradecanoyl)-N-acetylglucosamine  (cytosol)
   Genes: WP_015413498.1 or (WP_015413498.1 and WP_015414889.1)

8. UDP-2-N-acetylglucose-2,3-diamine acyltransferase (UAGAATN)
   (R)-3-Hydroxytetradecanoyl-[acyl-carrier protein] + UDP-2-N-acetylglucose-2,3-diamine <-> Acyl carrier protein + H+ + UDP-3-N-(3-hydroxytetradecanoyl)-2-N-acetylglucosediamine  (cytosol)
   Genes: WP_015413498.1

9. UDP-3-N-2-N-acetylglucosediamine deacetylase (UHGADAN)
   H2O + UDP-3-N-(3-hydroxytetradecanoyl)-2-N-acetylglucosediamine -> Acetate + UDP-3-N-(3-hydroxytetradecanoyl)-glucose-2,3-diamine  (cytosol)

10. UDP-3-N-(3-hydroxymyristoyl)glucosediamine 2-N-acyltransferase (U23GAATN)
   (R)-3-Hydroxytetradecanoyl-[acyl-carrier protein] + UDP-3-N-(3-hydroxytetradecanoyl)-glucose-2,3-diamine -> Acyl carrier protein + H+ + UDP-2,3-bis(3-hydroxytetradecanoyl)glucosediamine  (cytosol)
   Genes: WP_015413496.1

11. Lipid A disaccaride synthase (glucosediaminyl) (LPADSSN)
   2,3-Bis(3-hydroxytetradecanoyl)-beta-D-glucosediamine 1-phosphate + UDP-2,3-bis(3-hydroxytetradecanoyl)glucosediamine -> H+ + UDP + Lipid A Disaccharide (glucosediaminyl)  (cytosol)
   Genes: WP_015414332.1

12. Tetraacyldisaccharide 4'kinase (glucosediaminyl) (TDSKN)
   ATP + Lipid A Disaccharide (glucosediaminyl) -> ADP + H+ + 2,3,2'3'-Tetrakis(beta-hydroxymyristoyl)-D-glucosaminyl-1,6-beta-D-glucosediaminyl 1,4'-bisphosphate  (cytosol)
   Genes: WP_015416007.1

13. 3-deoxy-D-manno-octulosonic acid transferase (glucosediaminyl) (MOATN)
   CMP-3-deoxy-D-manno-octulosonate + 2,3,2'3'-Tetrakis(beta-hydroxymyristoyl)-D-glucosaminyl-1,6-beta-D-glucosediaminyl 1,4'-bisphosphate -> CMP + H+ + KDO-lipid IV(A) (glucosediaminyl)  (cytosol)
   Genes: WP_015416545.1

14. 3-deoxy-D-manno-octulosonic acid transferase (glucosediaminyl) (MOAT2N)
   CMP-3-deoxy-D-manno-octulosonate + KDO-lipid IV(A) (glucosediaminyl) -> CMP + H+ + KDO(2)-lipid IV(A) (glucosediaminyl)  (cytosol)
   Genes: WP_015416545.1

15. Endotoxin Synthesis (lauroyl transferase) (glucosediaminyl) (EDTXS1N)
   Dodecanoyl-ACP (n-C12:0ACP) + KDO(2)-lipid IV(A) (glucosediaminyl) -> Acyl carrier protein + KDO(2)-lipid IV(A) with laurate (glucosediaminyl)  (cytosol)

16. Endotoxin Synthesis (myristoyl transferase) (glucosediaminyl) (EDTXS2N)
   Myristoyl-ACP (n-C14:0ACP) + KDO(2)-lipid IV(A) with laurate (glucosediaminyl) -> Acyl carrier protein + KDO(2)-lipid (A) (glucosediaminyl)  (cytosol)

17. Heptosyltransferase I (LPS core synthesis) (glucosediaminyl) (HEPT1N)
   ADP-L-glycero-D-manno-heptose + KDO(2)-lipid (A) (glucosediaminyl) -> ADP + H+ + Heptosyl-kdo2-lipidA (glucosediaminyl)  (cytosol)
   Genes: WP_015416465.1

18. Heptosyltransferase II (LPS core synthesis) (glucosediaminyl) (HEPT2N)
   ADP-L-glycero-D-manno-heptose + Heptosyl-kdo2-lipidA (glucosediaminyl) -> ADP + H+ + Heptosyl-heptosyl-kdo2-lipidA (glucosediaminyl)  (cytosol)
   Genes: WP_015415125.1

19. Glucosyltransferase (LPS core synthesis) (glucosediamine) (glucosyl-(1->4Hep1)-heptosyl-(1->3)-heptosyl-(1->5)-kdo2-lipidA) (GLCTR4N)
   UDPglucose + Heptosyl-heptosyl-kdo2-lipidA (glucosediaminyl) -> H+ + UDP + Glucosyl-heptosyl-heptosyl-kdo2-lipidA (glucosediamine)  (cytosol)
   Genes: WP_015416487.1

20. Heptosyltransferase (LPS core synthesis) (glucosediamine) (heptosyl-(1->3Hep2)-glucosyl-(1->4Hep1)-heptosyl-(1->3)-heptosyl-(1->5)-kdo2-lipidA) (HEPT5N)
   ADP-L-glycero-D-manno-heptose + Glucosyl-heptosyl-heptosyl-kdo2-lipidA (glucosediamine) -> ADP + H+ + Heptosyl-glucosyl-heptosyl-heptosyl-kdo2-lipidA (glucosediamine)  (cytosol)

21. Geobacter metallireucens modelified lipid A transport via ABC system (periplasm) (GM2LIPAabcpp)
   ATP [cytosol] + H2O [cytosol] + Heptosyl-glucosyl-heptosyl-heptosyl-kdo2-lipidA (glucosediamine) [cytosol] -> ADP [cytosol] + H+ [cytosol] + Phosphate [cytosol] + Heptosyl-glucosyl-heptosyl-heptosyl-kdo2-lipidA (glucosediamine) [periplasm]
   Genes: WP_015415439.1

22. 4-amino-4-deoxy-L-arabinotransferase (LPS lipid A modification, periplasmic face of membrane)) (LA4NTGM2pp)
   Undecaprenyl phosphate-4-amino-4-deoxy-L-arabinose + Heptosyl-glucosyl-heptosyl-heptosyl-kdo2-lipidA (glucosediamine) -> Undecaprenyl phosphate + 4-Amino-4-deoxy-L-arabinose modified core oligosaccharide lipid A (G. metallireducens, variant 2)  (periplasm)
   Genes: WP_015414329.1

23. G. metallireducens core lipid A transport via ABC system (periplasm to extracellular) (GM2LIPAabctex)
   ATP [cytosol] + H2O [cytosol] + 4-Amino-4-deoxy-L-arabinose modified core oligosaccharide lipid A (G. metallireducens, variant 2) [periplasm] -> ADP [cytosol] + H+ [cytosol] + Phosphate [cytosol] + 4-Amino-4-deoxy-L-arabinose modified core oligosaccharide lipid A (G. metallireducens, variant 2) [extracellular space]

24. Undecaprenyl phosphate transport (cytoplasm to periplasm) (UDCPPtppi)
   Undecaprenyl phosphate [periplasm] -> Undecaprenyl phosphate [cytosol]

25. UDP-N-2,N-3-di-(3-hydroxyacyl)glucosediamine pyrophosphatase (USHDN)
   H2O + UDP-2,3-bis(3-hydroxytetradecanoyl)glucosediamine -> 2 H+ + UMP + 2,3-Bis(3-hydroxytetradecanoyl)-beta-D-glucosediamine 1-phosphate  (cytosol)

26. UDP-3-O-acetylglucosamine deacetylase (UHGADA), EC 3.5.1.108
   H2O + UDP-3-O-(3-hydroxytetradecanoyl)-N-acetylglucosamine -> Acetate + UDP-3-O-(3-hydroxytetradecanoyl)-D-glucosamine  (cytosol)
   Genes: WP_015413470.1

27. UDP-3-O-(3-hydroxymyristoyl)glucosamine acyltransferase (U23GAAT), EC 2.3.1.191
   (R)-3-Hydroxytetradecanoyl-[acyl-carrier protein] + UDP-3-O-(3-hydroxytetradecanoyl)-D-glucosamine -> Acyl carrier protein + H+ + UDP-2,3-bis(3-hydroxytetradecanoyl)glucosamine  (cytosol)
   Genes: WP_015413496.1

28. Lipid A disaccaride synthase (LPADSS), EC 2.4.1.182
   2,3-Bis(3-hydroxytetradecanoyl)-beta-D-glucosaminyl 1-phosphate + UDP-2,3-bis(3-hydroxytetradecanoyl)glucosamine -> H+ + Lipid A Disaccharide + UDP  (cytosol)
   Genes: WP_015414332.1

29. Tetraacyldisaccharide 4'kinase (TDSK), EC 2.7.1.130
   ATP + Lipid A Disaccharide -> ADP + H+ + 2,3,2'3'-Tetrakis(beta-hydroxymyristoyl)-D-glucosaminyl-1,6-beta-D-glucosamine 1,4'-bisphosphate  (cytosol)
   Genes: WP_015416007.1

30. UDP-sugar hydrolase (USHD), EC 3.6.1.54
   H2O + UDP-2,3-bis(3-hydroxytetradecanoyl)glucosamine -> 2 H+ + 2,3-Bis(3-hydroxytetradecanoyl)-beta-D-glucosaminyl 1-phosphate + UMP  (cytosol)

31. Endotoxin Synthesis (myristoyl transferase) (EDTXS2), EC 2.3.1.243
   KDO(2)-lipid IV(A) with laurate + Myristoyl-ACP (n-C14:0ACP) -> Acyl carrier protein + KDO(2)-lipid (A)  (cytosol)

32. Heptosyltransferase I (LPS core synthesis) (HEPT1), EC 2.4
   ADP-L-glycero-D-manno-heptose + KDO(2)-lipid (A) -> ADP + H+ + Heptosyl-kdo2-lipidA  (cytosol)
   Genes: WP_015416465.1

33. Heptosyltransferase II (LPS core synthesis) (HEPT2), EC 2
   ADP-L-glycero-D-manno-heptose + Heptosyl-kdo2-lipidA -> ADP + H+ + Heptosyl-heptosyl-kdo2-lipidA  (cytosol)
   Genes: WP_015414005.1 or WP_015415125.1

34. Glucosyltransferase (LPS core synthesis) (glucosyl-(1->4Hep1)-heptosyl-(1->3)-heptosyl-(1->5)-kdo2-lipidA) (GLCTR4)
   Heptosyl-heptosyl-kdo2-lipidA + UDPglucose -> H+ + UDP + Glucosyl-heptosyl-heptosyl-kdo2-lipidA  (cytosol)
   Genes: WP_015416487.1

35. Heptosyltransferase (LPS core synthesis) (heptosyl-(1->3Hep2)-glucosyl-(1->4Hep1)-heptosyl-(1->3)-heptosyl-(1->5)-kdo2-lipidA) (HEPT5)
   ADP-L-glycero-D-manno-heptose + Glucosyl-heptosyl-heptosyl-kdo2-lipidA -> ADP + H+ + Heptosyl-glucosyl-heptosyl-heptosyl-kdo2-lipidA  (cytosol)

36. Geobacter metallireucens modelified lipid A transport via ABC system (periplasm) (GM1LIPAabcpp)
   ATP [cytosol] + H2O [cytosol] + Heptosyl-glucosyl-heptosyl-heptosyl-kdo2-lipidA [cytosol] -> ADP [cytosol] + H+ [cytosol] + Phosphate [cytosol] + Heptosyl-glucosyl-heptosyl-heptosyl-kdo2-lipidA [periplasm]
   Genes: WP_015415439.1

37. 4-amino-4-deoxy-L-arabinotransferase (LPS lipid A modification, periplasmic face of membrane)) (LA4NTGM1pp)
   Undecaprenyl phosphate-4-amino-4-deoxy-L-arabinose + Heptosyl-glucosyl-heptosyl-heptosyl-kdo2-lipidA -> Undecaprenyl phosphate + 4-Amino-4-deoxy-L-arabinose modified core oligosaccharide lipid A (G. metallireducens, variant 1)  (periplasm)
   Genes: WP_015414329.1

38. G. metallireducens core lipid A transport via ABC system (periplasm to extracellular) (GM1LIPAabctex)
   ATP [cytosol] + H2O [cytosol] + 4-Amino-4-deoxy-L-arabinose modified core oligosaccharide lipid A (G. metallireducens, variant 1) [periplasm] -> ADP [cytosol] + H+ [cytosol] + Phosphate [cytosol] + 4-Amino-4-deoxy-L-arabinose modified core oligosaccharide lipid A (G. metallireducens, variant 1) [extracellular space]

39. Lipid A transport via ABC system (periplasm) (LIPAabcpp)
   ATP [cytosol] + H2O [cytosol] + KDO(2)-lipid (A) [cytosol] -> ADP [cytosol] + H+ [cytosol] + Phosphate [cytosol] + KDO(2)-lipid (A) [periplasm]
   Genes: WP_015415439.1 or WP_015416030.1

40. Lipid A transport via vector (periplasm to extracellular) (LIPAtex)
   KDO(2)-lipid (A) [periplasm] -> KDO(2)-lipid (A) [extracellular space]

41. Sedoheptulose 7-phosphate isomerase (S7PI), EC 5.3.1.28
   Sedoheptulose 7-phosphate -> D-Glycero-D-manno-heptose 7-phosphate  (cytosol)
   Genes: WP_015414679.1

42. D-glycero-D-manno-heptose 7-phosphate kinase (GMHEPK)
   ATP + D-Glycero-D-manno-heptose 7-phosphate -> ADP + D-Glycero-D-manno-heptose 1,7-bisphosphate + H+  (cytosol)
   Genes: WP_015415063.1 or WP_015415497.1 or WP_041720333.1 or WP_041720948.1

43. D-glycero-D-manno-heptose 1,7-bisphosphate phosphatase (GMHEPPA)
   D-Glycero-D-manno-heptose 1,7-bisphosphate + H2O -> D-Glycero-D-manno-heptose 1-phosphate + Phosphate  (cytosol)
   Genes: WP_015415354.1

44. D-glycero-D-manno-hepose 1-phosphate adenyltransferase (GMHEPAT), EC 2.7.7.70
   ATP + D-Glycero-D-manno-heptose 1-phosphate + H+ -> ADP-D-glycero-D-manno-heptose + Diphosphate  (cytosol)
   Genes: WP_015415063.1 or WP_015415497.1 or WP_041720333.1 or WP_041720948.1

45. ADP-D-glycero-D-manno-heptose epimerase (AGMHE), EC 5.1.3.20
   ADP-D-glycero-D-manno-heptose -> ADP-L-glycero-D-manno-heptose  (cytosol)
   Genes: WP_015414928.1

46. UDP-N-acetylglucosamine 3-dehydrogenase, NAD-dependent (UACGAMDH)
   NAD+ + UDP-N-acetyl-D-glucosamine <-> H+ + NADH + UDP-2-acetamido-2-deoxy-alpha-D-ribo-hexopyranos-3-ulose  (cytosol)

47. UDP-2-acetamido-2-deoxy-alpha-D-ribo-hexopyranos-3-ulose 3-aminotransferase (UACGAMOAT)
   L-Glutamate + UDP-2-acetamido-2-deoxy-alpha-D-ribo-hexopyranos-3-ulose <-> 2-Oxoglutarate + UDP-2-N-acetylglucose-2,3-diamine  (cytosol)
   Genes: WP_015415909.1

48. UDP-4''-ketopentose:UDP-4-amino-4-deoxy-L-arabinose aminotransferase (UDPKAAT), EC 2.6.1.87
   L-Glutamate + UDP-4-keto-pyranose <-> 2-Oxoglutarate + Uridine 5''-diphospho-{beta}-4-deoxy-4-amino-L-arabinose  (cytosol)
   Genes: WP_015415447.1 or WP_015415838.1

49. UDP-glucuronate C-4'' decarboxylase (UDPGDC), EC 1.1.1.305
   NAD+ + UDP-D-glucuronate -> CO2 + NADH + UDP-4-keto-pyranose  (cytosol)

50. Transport (cytoplasm to periplasm) (ULA4Ntppi)
   Undecaprenyl phosphate-4-amino-4-deoxy-L-arabinose [cytosol] -> Undecaprenyl phosphate-4-amino-4-deoxy-L-arabinose [periplasm]

Genes: WP_015414928.1, WP_015416487.1, WP_015415439.1, WP_015415063.1, WP_015415497.1, WP_041720333.1, WP_041720948.1, WP_015415354.1, WP_015416465.1, WP_015414005.1, WP_015415125.1, WP_015416544.1, WP_015413846.1, WP_041720988.1, WP_015413847.1, WP_015414329.1, WP_015416030.1, WP_015414332.1, WP_015416545.1, WP_015414679.1, WP_015416007.1, WP_015413496.1, WP_015415909.1, WP_015413498.1, WP_015414889.1, WP_015415447.1, WP_015415838.1, WP_015413470.1